Transport, Outer Membrane in Geminocystis herdmanii PCC 6308
Subsystem of EMBL GEMs Geminocystis herdmanii PCC 6308, a genome-scale metabolic model of Geminocystis herdmanii PCC 6308. It holds 5 reactions and 1 gene.
The model file names no subsystems; reactions are grouped by the subsystem or pathway that their identifiers have in BiGG, VMH, KEGG or MetaCyc, so a group may be only a fragment of its pathway.

- Fe-enterobactin [extracellular space] + H+ [periplasm] => H+ [cytosol] + Fe-enterobactin [periplasm]. Fe-enterobactin transport via ton system (extracellular), no gene assigned.
- Bicarbonate [extracellular space] <=> Bicarbonate [periplasm]. Bicarbonate transport via diffusion (extracellular to periplasm), no gene assigned.
- 4-Hydroxyphenylacetate [extracellular space] <=> 4-Hydroxyphenylacetate [periplasm]. 4-hydroxyphenylacetate transport via diffusion (extracellular to periplasm), encoded by WP_017294249.1.
- H+ [periplasm] + Salmochelin-S4-Fe-III [extracellular space] => H+ [cytosol] + Salmochelin-S4-Fe-III [periplasm]. Salmochelin S4 Fe III transport via ton system extracellular, no gene assigned.
- Toluene [extracellular space] <=> Toluene [periplasm]. Toluene  outer membrane porin transport, no gene assigned.